Organism: Solanum lycopersicum
Source: MapMan bin assignment (PLAZA 5.0)

Genes assigned to this bin (2):
- LOC101258392 (protein FAR-RED IMPAIRED RESPONSE 1)
- LOC101256896 (protein FAR-RED ELONGATED HYPOCOTYL 3)

MapMan bin: External stimuli response > light > red/far red light > transcriptional regulator (FRS)
Identifier: 26.1.1.6
Parent bin: External stimuli response > light > red/far red light
